A KEGG organism pathway
Organism: Pasteurellaceae bacterium NI1060 (Prokaryotes > Bacteria > other Gammaproteobacteria > unclassified Pasteurellaceae)
Genes are placed on KEGG's reference pathway by orthology. The organism may not use every step.
Only part of this genome's gene assignments is listed here.

[Reaction sequence 1]
(1) Pyruvate => (S)-2-Acetolactate. (S)-2-Acetolactate + CO2 <=> 2 Pyruvate (R00226, EC 2.2.1.6). Catalysed by acetolactate synthase I/II/III large subunit: AC062_2061; acetolactate synthase I/III small subunit: AC062_2062; acetolactate synthase II small subunit: AC062_0970.
(2) (S)-2-Acetolactate <=> 3-Hydroxy-3-methyl-2-oxobutanoic acid (R05071, EC 1.1.1.86). Catalysed by ketol-acid reductoisomerase: AC062_1072.
(3) 3-Hydroxy-3-methyl-2-oxobutanoic acid <=> (R)-2,3-Dihydroxy-3-methylbutanoate. (R)-2,3-Dihydroxy-3-methylbutanoate + NADP+ <=> 3-Hydroxy-3-methyl-2-oxobutanoic acid + NADPH + H+ (R04440, EC 1.1.1.86). Catalysed by ketol-acid reductoisomerase: AC062_1072.
Alternative to steps 2-3: (S)-2-Acetolactate => (R)-2,3-Dihydroxy-3-methylbutanoate. (R)-2,3-Dihydroxy-3-methylbutanoate + NADP+ <=> (S)-2-Acetolactate + NADPH + H+ (R04439, EC 1.1.1.86). Catalysed by ketol-acid reductoisomerase: AC062_1072.
(4) (R)-2,3-Dihydroxy-3-methylbutanoate => 3-Methyl-2-oxobutanoic acid. (R)-2,3-Dihydroxy-3-methylbutanoate <=> 3-Methyl-2-oxobutanoic acid + H2O (R04441, EC 4.2.1.9). Catalysed by dihydroxy-acid dehydratase: AC062_0969.
(5) 3-Methyl-2-oxobutanoic acid => L-Valine. L-Valine + 2-Oxoglutarate <=> 3-Methyl-2-oxobutanoic acid + L-Glutamate (R01214, EC 2.6.1.42). Catalysed by branched-chain amino acid aminotransferase: AC062_1978.
(6) New starting compound: 2-Oxobutanoate => (S)-2-Aceto-2-hydroxybutanoate. Pyruvate + 2-Oxobutanoate <=> (S)-2-Aceto-2-hydroxybutanoate + CO2 (R08648, EC 2.2.1.6). Catalysed by acetolactate synthase I/II/III large subunit: AC062_2061; acetolactate synthase I/III small subunit: AC062_2062; acetolactate synthase II small subunit: AC062_0970.
(7) (S)-2-Aceto-2-hydroxybutanoate <=> (R)-3-Hydroxy-3-methyl-2-oxopentanoate (R05069, EC 1.1.1.86). Catalysed by ketol-acid reductoisomerase: AC062_1072.
(8) (R)-3-Hydroxy-3-methyl-2-oxopentanoate <=> (R)-2,3-Dihydroxy-3-methylpentanoate. (R)-2,3-Dihydroxy-3-methylpentanoate + NADP+ <=> (R)-3-Hydroxy-3-methyl-2-oxopentanoate + NADPH + H+ (R05068, EC 1.1.1.86). Catalysed by ketol-acid reductoisomerase: AC062_1072.
(9) (R)-2,3-Dihydroxy-3-methylpentanoate => (S)-3-Methyl-2-oxopentanoic acid. (R)-2,3-Dihydroxy-3-methylpentanoate <=> (S)-3-Methyl-2-oxopentanoic acid + H2O (R05070, EC 4.2.1.9). Catalysed by dihydroxy-acid dehydratase: AC062_0969.
(10) (S)-3-Methyl-2-oxopentanoic acid => L-Isoleucine. L-Isoleucine + 2-Oxoglutarate <=> (S)-3-Methyl-2-oxopentanoic acid + L-Glutamate (R02199, EC 2.6.1.42). Catalysed by branched-chain amino acid aminotransferase: AC062_1978.

[Reaction sequence 2]
(1) 3-Methyl-2-oxobutanoic acid + Acetyl-CoA => alpha-Isopropylmalate. alpha-Isopropylmalate + CoA <=> Acetyl-CoA + 3-Methyl-2-oxobutanoic acid + H2O (R01213, EC 2.3.3.13). Catalysed by 2-isopropylmalate synthase: AC062_1657.
(2) alpha-Isopropylmalate <=> (2R,3S)-3-Isopropylmalate. alpha-Isopropylmalate <=> 2-Isopropylmaleate + H2O (R03968, EC 4.2.1.33). Catalysed by 3-isopropylmalate/(R)-2-methylmalate dehydratase large subunit: AC062_1654; 3-isopropylmalate/(R)-2-methylmalate dehydratase small subunit: AC062_1653. Then: (2R,3S)-3-Isopropylmalate <=> 2-Isopropylmaleate + H2O (R04001, EC 4.2.1.33). Catalysed by 3-isopropylmalate/(R)-2-methylmalate dehydratase large subunit: AC062_1654; 3-isopropylmalate/(R)-2-methylmalate dehydratase small subunit: AC062_1653.
(3) (2R,3S)-3-Isopropylmalate => 4-Methyl-2-oxopentanoate. (2R,3S)-3-Isopropylmalate + NAD+ <=> (2S)-2-Isopropyl-3-oxosuccinate + NADH + H+ (R04426, EC 1.1.1.85). Catalysed by 3-isopropylmalate dehydrogenase: AC062_1655. Then: 4-Methyl-2-oxopentanoate + CO2 <=> (2S)-2-Isopropyl-3-oxosuccinate (R01652). Non-enzymatic.

[Reaction sequence 3 (genes listed for only part of it)]
(1) Pyruvate => (R)-2-Methylmalate. Reaction R07399.
(2) (R)-2-Methylmalate => 2-Methylmaleate. (R)-2-Methylmalate <=> 2-Methylmaleate + H2O (R03896, EC 4.2.1.35). Catalysed by 3-isopropylmalate/(R)-2-methylmalate dehydratase large subunit: AC062_1654; 3-isopropylmalate/(R)-2-methylmalate dehydratase small subunit: AC062_1653.
(3) 2-Methylmaleate => D-erythro-3-Methylmalate. 2-Methylmaleate + H2O <=> D-erythro-3-Methylmalate (R03898, EC 4.2.1.35). Catalysed by 3-isopropylmalate/(R)-2-methylmalate dehydratase large subunit: AC062_1654; 3-isopropylmalate/(R)-2-methylmalate dehydratase small subunit: AC062_1653.
(4) D-erythro-3-Methylmalate => 2-Oxobutanoate. 2-Oxobutanoate + CO2 + NADH + H+ <=> D-erythro-3-Methylmalate + NAD+ (R00994, EC 1.1.1.85). Catalysed by 3-isopropylmalate dehydrogenase: AC062_1655.

[Further reactions]
L-Threonine => 2-Oxobutanoate. L-Threonine <=> 2-Oxobutanoate + Ammonia (R00996, EC 4.3.1.19). Catalysed by threonine dehydratase: AC062_0968.
3-Methyl-2-oxobutanoic acid <=> L-Valine. L-Valine + Pyruvate <=> 3-Methyl-2-oxobutanoic acid + L-Alanine (R01215, EC 2.6.1.66). Catalysed by alanine-synthesizing transaminase: AC062_1731.
L-Leucine <=> 4-Methyl-2-oxopentanoate. L-Leucine + 2-Oxoglutarate <=> 4-Methyl-2-oxopentanoate + L-Glutamate (R01090, EC 2.6.1.42). Catalysed by branched-chain amino acid aminotransferase: AC062_1978.

Name of this pathway: Valine, leucine and isoleucine biosynthesis - Pasteurellaceae bacterium NI1060
KEGG pathway pban00290
Class: Metabolism > Amino acid metabolism

[Modules complete in this genome]
Valine/isoleucine biosynthesis, pyruvate => valine / 2-oxobutanoate => isoleucine (M00019)
Isoleucine biosynthesis, threonine => 2-oxobutanoate => isoleucine (M00570)
Leucine biosynthesis, 2-oxoisovalerate => 2-oxoisocaproate (M00432)
